GDP-L-fucose biosynthesis via de novo pathway in Ancylobacter tetraedralis

Class: Nucleotide-sugar biosynthesis. Proteins placed by automatic annotation (unreviewed entries).

Sub-pathway: GDP-L-fucose from GDP-alpha-D-mannose
Step 2 of 2: GDP-L-fucose synthase (EC 1.1.1.271). Genes: fcl (FHS55_001603, A0A839Z8Z6)
  GDP-beta-L-fucose + NADP(+) = GDP-4-dehydro-alpha-D-rhamnose + NADPH + H(+) [RHEA:18885]
